formaldehyde oxidation II (glutathione-dependent)

Organism: Physcomitrella patens
Source: MossCyc enzyme list, placed on PMN pathways by enzyme name (computationally predicted pathway/genome database)

Identifier: PWY-1801
Synonyms: formaldehyde oxidation II (GSH-dependent)
Pathway class: Formaldehyde Oxidation
Evidence in the reference record: experimental

Summary (from the reference record of this pathway):
This pathway is required for the detoxification of formaldehyde and occurs in both bacteria and eukaryotes. Two enzymes involved in this pathway have been characterized in Arabidopsis thaliana: S-formylglutathione hydrolase [PMID 11888210] and glutathione-dependent formaldehyde dehydrogenase [PMID 8944774, 17087482].

Reactions in order:
1. formaldehyde + glutathione => S-(hydroxymethyl)glutathione (EC 4.4.1.22; RXN-2961; spontaneous)
2. S-(hydroxymethyl)glutathione + NAD(P)+ => S-formylglutathione + NAD(P)H + H+ (EC 1.1.1.284; RXN-2962)
   enzyme: S-(hydroxymethyl)glutathione dehydrogenase, encoded by Pp3c13_17110, Pp3c13_21450, Pp3c2_13920, Pp3c19_23170, Pp3c17_19890, Pp3c9_17490
3. S-formylglutathione + H2O => H+ + formate + glutathione (EC 3.1.2.12; S-FORMYLGLUTATHIONE-HYDROLASE-RXN)
   enzyme: S-formylglutathione hydrolase, encoded by Pp3c11_8660, Pp3c1_10050

Genes (8): Pp3c13_17110, Pp3c13_21450, Pp3c2_13920, Pp3c19_23170, Pp3c17_19890, Pp3c9_17490, Pp3c11_8660, Pp3c1_10050
